Pathway: Two-component system - Luteibacter aegosomatis
KEGG pathway laeg02020
Organism: Luteibacter aegosomatis (Prokaryotes > Bacteria > other Gammaproteobacteria > Luteibacter)
Derived from the reference map by orthology, which does not show that the pathway is active here.
Only part of this genome's gene assignments is listed here.
Class: Environmental Information Processing > Signal transduction

Interactions and regulation (reference wiring, genes placed by orthology):
Orthophosphate is linked to phoR (relation type not given).
phoR activates phoB by phosphorylation.
Magnesium cation is linked to L2Y94_03710 [phoQ] (relation type not given).
Polymyxin B is linked to L2Y94_03710 [phoQ] (relation type not given).
Potassium cation is linked to L2Y94_10305 [envZ] (relation type not given).
L2Y94_10305 [envZ] activates ompR by phosphorylation.
L-Fucose is linked to L2Y94_08990 [fusK] (relation type not given).
L2Y94_08990 [fusK] activates L2Y94_08995 [fusR] by phosphorylation.
L-Noradrenaline/L-Adrenaline activates L2Y94_04955 [qseC]/L2Y94_19310 [qseC].
Potassium cation activates L2Y94_20760 [kdpD].
Nitrogen is linked to L2Y94_20245 [glnL] (relation type not given).
L2Y94_20245 [glnL] activates ntrC by phosphorylation.
ntrC induces expression of glnA.
L2Y94_17480 [pilS] activates the complex of L2Y94_17485 [pilR] + L2Y94_04230 [rpoN] by phosphorylation.
L-Noradrenaline/L-Adrenaline is linked to L2Y94_04955 [qseC]/L2Y94_19310 [qseC] (relation type not given).
L2Y94_06265 [chpA] activates pilG and pilH by phosphorylation.
The complex of L2Y94_06120 [cheA]/L2Y94_15440 [cheA] + L2Y94_15430 [tsr] activates L2Y94_09940 [cheB]/L2Y94_16485 [cheB] by phosphorylation.
L2Y94_09940 [cheB]/L2Y94_16485 [cheB] inhibits L2Y94_15430 [tsr] by demethylation.

Genes:
petA (L2Y94_15735): ubiquinol-cytochrome c reductase iron-sulfur subunit [K00411; EC 7.1.1.8]
L2Y94_15730: cytochrome bc complex cytochrome b subunit [K00412]
cydX (L2Y94_02525): cytochrome bd-I ubiquinol oxidase subunit X [K00424; EC 7.1.1.7]
cydB (L2Y94_02530): cytochrome bd ubiquinol oxidase subunit II [K00426; EC 7.1.1.7]
L2Y94_07065: acetyl-CoA C-acyltransferase [K00626; EC 2.3.1.9]
L2Y94_20210: acetyl-CoA C-acetyltransferase [K00626; EC 2.3.1.9]
glnD (L2Y94_05295): [protein-PII] uridylyltransferase [K00990; EC 2.7.7.59]
kdpA (L2Y94_20785): potassium-transporting ATPase potassium-binding subunit [K01546]
kdpB (L2Y94_20780): potassium-transporting ATPase ATP-binding subunit [K01547; EC 7.2.2.6]
kdpC (L2Y94_20765): potassium-transporting ATPase KdpC subunit [K01548]
glnA (L2Y94_00505): type I glutamate--ammonia ligase [K01915; EC 6.3.1.2]
L2Y94_10555: polysaccharide biosynthesis/export family protein [K01991]
L2Y94_12245: polysaccharide export protein [K01991]
pstS (L2Y94_13220): phosphate ABC transporter substrate-binding protein PstS [K02040]
dnaA (L2Y94_00005): chromosomal replication initiator protein [K02313]
flgM (L2Y94_05890): negative regulator of flagellin synthesis FlgM [K02398]
motA (L2Y94_04670): flagellar motor stator protein MotA [K02556]
L2Y94_06125: flagellar motor protein [K02556]
pilG (L2Y94_06245): twitching motility two-component system response regulator PilG [K02657]
pilH (L2Y94_13890): twitching motility response regulator PilH [K02658]
L2Y94_17485: sigma-54 dependent transcriptional regulator [K02667]
L2Y94_17480: ATP-binding protein [K02668; EC 2.7.13.3]
L2Y94_04230: RNA polymerase factor sigma-54 [K03092]
L2Y94_06120: chemotaxis protein CheA [K03407; EC 2.7.13.3]
L2Y94_15440: chemotaxis protein CheA [K03407; EC 2.7.13.3]
L2Y94_09940: chemotaxis protein CheB [K03412; EC 3.1.1.61, 3.5.1.44]
L2Y94_16485: chemotaxis protein CheB [K03412; EC 3.1.1.61, 3.5.1.44]
csrA (L2Y94_15190): carbon storage regulator [K03563]
L2Y94_15430: methyl-accepting chemotaxis protein [K05874]
L2Y94_06265: Hpt domain-containing protein [K06596]
L2Y94_00780: FecR domain-containing protein [K07165]
L2Y94_00650: fimbrial biogenesis outer membrane usher protein [K07347]
L2Y94_01985: fimbria/pilus outer membrane usher protein [K07347]
phoR (L2Y94_13785): phosphate regulon sensor histidine kinase PhoR [K07636; EC 2.7.13.3]
L2Y94_03710: ATP-binding protein [K07637; EC 2.7.13.3]
L2Y94_10305: ATP-binding protein [K07638; EC 2.7.13.3]
L2Y94_04955: ATP-binding protein [K07645; EC 2.7.13.3]
L2Y94_19310: ATP-binding protein [K07645; EC 2.7.13.3]
L2Y94_20760: sensor histidine kinase KdpD [K07646; EC 2.7.13.3]
phoB (L2Y94_13780): two-component system, OmpR family, phosphate regulon response regulator PhoB [K07657]
ompR (L2Y94_10300): two-component system, OmpR family, phosphate regulon response regulator OmpR [K07659]
L2Y94_10430: ATP-binding protein [K07679; EC 2.7.13.3]
L2Y94_13125: transporter substrate-binding domain-containing protein [K07679; EC 2.7.13.3]
L2Y94_19030: transporter substrate-binding domain-containing protein [K07679; EC 2.7.13.3]
L2Y94_20245: ATP-binding protein [K07708; EC 2.7.13.3]
ntrC (L2Y94_20240): two-component system, NtrC family, nitrogen regulation response regulator GlnG [K07712]
L2Y94_15465: sensor histidine kinase [K07778; EC 2.7.13.3]
L2Y94_15470: sensor histidine kinase [K07778; EC 2.7.13.3]
L2Y94_19420: efflux RND transporter permease subunit [K07788]
L2Y94_19650: efflux RND transporter permease subunit [K07788]
L2Y94_19415: efflux RND transporter permease subunit [K07789]
L2Y94_19645: efflux RND transporter permease subunit [K07789]
L2Y94_20690: efflux RND transporter permease subunit [K07789]
L2Y94_18400: efflux RND transporter periplasmic adaptor subunit [K07799]
L2Y94_19425: efflux RND transporter periplasmic adaptor subunit [K07799]
L2Y94_19655: efflux RND transporter periplasmic adaptor subunit [K07799]
L2Y94_20845: histidine kinase [K08082; EC 2.7.13.3]
L2Y94_17420: M15 family metallopeptidase [K08641; EC 3.4.13.22]
L2Y94_17900: c-type cytochrome [K08738]
L2Y94_02020: ABC transporter permease subunit [K09696]
L2Y94_02015: ATP-binding cassette domain-containing protein [K09697; EC 7.2.2.4]
crp (L2Y94_18945): CRP/FNR family transcriptional regulator, cyclic AMP receptor protein [K10914]
L2Y94_14260: dicarboxylate/amino acid:cation symporter [K11103]
L2Y94_17940: dicarboxylate/amino acid:cation symporter [K11103]
L2Y94_02820: TolC family outer membrane protein [K12340]
L2Y94_20625: TolC family outer membrane protein [K12340]
mprF (L2Y94_20565): phosphatidylglycerol lysyltransferase [K14205; EC 2.3.2.3]
L2Y94_06430: ATP-binding protein [K15011; EC 2.7.13.3]
L2Y94_10615: polysaccharide biosynthesis tyrosine autokinase [K16692; EC 2.7.10.3]
L2Y94_08990: MASE1 domain-containing protein [K20263; EC 2.7.13.3]
L2Y94_08995: response regulator transcription factor [K20264]
L2Y94_17245: ATP-binding protein [K20975; EC 2.7.13.3]
